A KEGG organism pathway
Organism: Aeromonas oralensis (Prokaryotes > Bacteria > other Gammaproteobacteria > Aeromonas)
Derived from the reference map by orthology, which does not show that the pathway is active here.
Only part of this genome's gene assignments is listed here.

Reactions:
- 1-Hydroxymethylnaphthalene => 1-Naphthaldehyde. 1-Hydroxymethylnaphthalene + NAD+ <=> 1-Naphthaldehyde + NADH + H+ (R06917, EC 1.1.1.1). Catalysed by acetaldehyde dehydrogenase / alcohol dehydrogenase: adhE (ACPDZI_23490).
- (2-Naphthyl)methanol => 2-Naphthaldehyde. (2-Naphthyl)methanol + NAD+ <=> 2-Naphthaldehyde + NADH + H+ (R06927, EC 1.1.1.1). Catalysed by acetaldehyde dehydrogenase / alcohol dehydrogenase: adhE.

This pathway is Naphthalene degradation - Aeromonas oralensis.
KEGG pathway aoj00626
Class: Metabolism > Xenobiotics biodegradation and metabolism
